Organism: Solanum tuberosum
Source: MapMan bin assignment (PLAZA 5.0)

Genes assigned to this bin (4):
- LOC102585085 (cytochrome P450 94B3)
- LOC102586169 (cytochrome P450 94B3-like)
- LOC102585498 (cytochrome P450 94B3-like)
- LOC102585163 (cytochrome P450 94B3-like)

MapMan bin: Phytohormone action > jasmonic acid > conjugation and degradation > jasmonoyl-amino acid hydroxylase
Identifier: 11.7.3.4
Parent bin: Phytohormone action > jasmonic acid > conjugation and degradation
